Protein lipoylation via endogenous pathway in Jiangella asiatica

Class: Protein modification. Proteins placed by automatic annotation (unreviewed entries).

Sub-pathway: protein N(6)-(lipoyl)lysine from octanoyl-[acyl-carrier-protein]
Step 1 of 2: lipoyl(octanoyl) transferase (EC 2.3.1.181). Genes: lipB (E1269_05420, A0A4R5DNC5)
  octanoyl-[ACP] + L-lysyl-[protein] = N(6)-octanoyl-L-lysyl-[protein] + holo-[ACP] + H(+) [RHEA:17665]
Step 2 of 2: lipoyl synthase (EC 2.8.1.8). Genes: lipA (E1269_05425, A0A4R5DRP1)
  [[Fe-S] cluster scaffold protein carrying a second [4Fe-4S](2+) cluster] + N(6)-octanoyl-L-lysyl-[protein] + 2 oxidized [2Fe-2S]-[ferredoxin] + 2 S-adenosyl-L-methionine + 4 H(+) = [[Fe-S] cluster scaffold protein] + N(6)-[(R)-dihydrolipoyl]-L-lysyl-[protein] + 4 Fe(3+) + 2 hydrogen sulfide + 2 5'-deoxyadenosine + 2 L-methionine + 2 reduced [2Fe-2S]-[ferredoxin] [RHEA:16585]
